MapMan bin: Cell cycle organisation > DNA replication > elongation > DNA-tracking platform
Species: Tarenaya hassleriana
Database: MapMan bin assignment (PLAZA 5.0)
Identifier: 13.2.3.4
Parent bin: Cell cycle organisation > DNA replication > elongation
Child terms with annotated genes: Cell cycle organisation > DNA replication > elongation > DNA-tracking platform > sliding clamp protein (PCNA) (2); Cell cycle organisation > DNA replication > elongation > DNA-tracking platform > PCNA sliding clamp loader complex (5)

Cell cycle organisation > DNA replication > elongation > DNA-tracking platform > sliding clamp protein (PCNA) (2):
THA.LOC104826301, THA.LOC104815801

Cell cycle organisation > DNA replication > elongation > DNA-tracking platform > PCNA sliding clamp loader complex (5):
THA.LOC104810945, THA.LOC104809417, THA.LOC104800216, THA.LOC104800207, THA.LOC104824562
